# maker-scaffold06320-augustus-gene-0.9 targets (part 2 of 2)

Organism: Castanea mollissima
Source: PlantRegMap

Genes with the motif in their promoter, continued:
g18863, g71270, g73720, g41989, g10943, g42358, g28591, g50262, g78496, g10327, maker-scaffold06804-snap-gene-0.18, augustus_masked-scaffold00922-abinit-gene-0.7, g31125, g9766, g41938, g72620, g73717, g37372, g70036, g8098, g40921, maker-scaffold04238-augustus-gene-0.17, g70006, g17091, maker-scaffold03798-snap-gene-0.14,
g15486, g33548, g58466, g68724, g45856, snap_masked-scaffold01272-abinit-gene-0.30, maker-scaffold05446-augustus-gene-0.9, augustus_masked-scaffold01183-abinit-gene-0.10, augustus_masked-scaffold04022-abinit-gene-0.0, g73988, g75725, g9126, g39915, g8789, g20384, augustus_masked-scaffold03327-abinit-gene-0.7, g60293, g9790, maker-scaffold32466-snap-gene-0.3, g71745, g37139, g33737, g26491, g71628, g62439,
g73233, g39776, g62513, g16504, g43730, g40707, g67214, maker-scaffold07526-snap-gene-0.16, g18630, maker-scaffold11999-snap-gene-0.6, g20671, g50540, augustus_masked-scaffold00461-abinit-gene-0.17, augustus_masked-scaffold02015-abinit-gene-0.4, g60850, g74774, g39547, g74551, g58424, g3408, g31442, g41301, g62153, g15078, g22820,
snap_masked-scaffold06342-abinit-gene-0.11, g13168, g68278, augustus_masked-scaffold06558-abinit-gene-0.0, augustus_masked-scaffold05798-abinit-gene-0.2, g79641, maker-scaffold00654-augustus-gene-0.42, maker-scaffold14040-augustus-gene-0.8, g72543, g25179, g52431, g37968, g54199, g32857, snap_masked-scaffold01281-abinit-gene-0.26, g13331, maker-scaffold00073-snap-gene-1.43, g67355, maker-scaffold00637-augustus-gene-0.46, g21020, maker-scaffold22247-augustus-gene-0.4, augustus_masked-scaffold09872-abinit-gene-0.0, augustus_masked-scaffold05495-abinit-gene-0.0, g13237, g59403,
augustus_masked-scaffold05026-abinit-gene-0.4, g58659, g31068, g37218, g7244, g22120, augustus_masked-scaffold13958-abinit-gene-0.4, g67280, augustus_masked-scaffold00821-abinit-gene-0.6, g7778, g14464, g72193, g555, g57149, maker-scaffold00759-snap-gene-0.60, g59333, g30178, maker-scaffold07694-augustus-gene-0.14, g19884, g9474, g32716, g57668, g32304, g46903, g17766,
g43712, g43010, g12456, g55069, g10000, g23956, g54119, g54315, maker-scaffold25229-snap-gene-0.4, g54754, snap_masked-scaffold16383-abinit-gene-0.3, g56215, g3395, g75398, g40141, maker-scaffold11693-snap-gene-0.8, g13306, g68100, maker-scaffold10716-augustus-gene-0.6, augustus_masked-scaffold11320-abinit-gene-0.4, g13724, g61265, g51101, g70172, g74043,
g55045, g50683, augustus_masked-scaffold01364-abinit-gene-0.7, maker-scaffold00298-augustus-gene-1.17, g72897, g67097, augustus_masked-scaffold12530-abinit-gene-0.0, maker-scaffold03890-snap-gene-0.24, g61436, g29587, maker-scaffold07833-snap-gene-0.15, g50353, g61987, g43366, g2477, g19041, g19681, g47561, g21631, g6283, g63706, g13456, g42579, snap_masked-scaffold03350-abinit-gene-0.17, g41979,
g65346, g26830, g15281, g15571, augustus_masked-scaffold16892-abinit-gene-0.1, g51289, g22976, g48167, g75605, g33817, g39043, augustus_masked-scaffold34941-abinit-gene-0.0, augustus_masked-scaffold01375-abinit-gene-0.8, g57883, g42906, g44601, g31827, augustus_masked-scaffold00465-abinit-gene-0.1, g71438, maker-scaffold07024-augustus-gene-0.14, g4178, g62196, g7504, g27581, g44141,
g75785, g65869, g15851, augustus_masked-scaffold00454-abinit-gene-0.10, g50179, g18090, g13493, maker-scaffold01941-snap-gene-0.27, g38267, g441, g69438, g42476, g76221, maker-scaffold01901-augustus-gene-0.23, maker-scaffold00764-snap-gene-0.42, g12994, maker-scaffold00574-augustus-gene-0.29, g73606, g66535, augustus_masked-scaffold13833-abinit-gene-0.0, g15204, g14562, g66172, g64115, g19907,
maker-scaffold07988-snap-gene-0.5, g7763, g68805, maker-scaffold08908-snap-gene-0.11, g60654, g57956, g32195, g41423, g45123, g71648, g14731, g46386, g24216, g52492, snap_masked-scaffold00245-abinit-gene-1.19, g69954, g11764, g65586, g71625, g40944, g6213, g68526, g12530, g29621, g51043,
g51712, g41859, g24023, g18649, snap_masked-scaffold02638-abinit-gene-0.25, snap_masked-scaffold05716-abinit-gene-0.7, maker-scaffold02544-augustus-gene-0.20, g54544, maker-scaffold08625-snap-gene-0.13, g16835, maker-scaffold00449-augustus-gene-1.12, snap_masked-scaffold07793-abinit-gene-0.5, g55761, maker-scaffold06773-snap-gene-0.14, g26332, augustus_masked-scaffold00177-abinit-gene-0.6, maker-scaffold02679-augustus-gene-0.26, g34939, maker-scaffold05632-augustus-gene-0.14, augustus_masked-scaffold04827-abinit-gene-0.5, g47397, g63530, g58990, maker-scaffold04259-augustus-gene-0.15, g54066,
g7881, augustus_masked-scaffold08348-abinit-gene-0.3, g2255, g51763, g69201, g27143, g64717, g45031, g64539, g27558, g4656, augustus_masked-scaffold20703-abinit-gene-0.0, g23438, maker-scaffold23791-augustus-gene-0.2, g35659, g66702, g44490, augustus_masked-scaffold17250-abinit-gene-0.1, g63127, g38318, augustus_masked-scaffold17642-abinit-gene-0.0, maker-scaffold25740-snap-gene-0.2, g65026, g53920, g62141,
g13341, g53033, g15523, g44293, g30346, maker-scaffold08440-augustus-gene-0.10, g54884, g22897, g55943, g32652, g15931, snap_masked-scaffold01024-abinit-gene-0.28, g44816, g39832, g8210, g69150, g31433, g22508, g51286, g28008, g60100, g64935, g42726, g45077, maker-scaffold03639-snap-gene-0.21,
g8993, g39574, g49082, g69799, g5174, g57493, maker-scaffold00779-augustus-gene-0.31, maker-scaffold04952-augustus-gene-0.20, g53761, g61090, maker-scaffold00149-snap-gene-0.42, g54382, augustus_masked-scaffold01489-abinit-gene-0.0, augustus_masked-scaffold01859-abinit-gene-0.5, maker-scaffold02845-snap-gene-0.36, g19194, g11306, g61160, maker-scaffold18063-snap-gene-0.6, g27916, g15378, augustus_masked-scaffold00019-abinit-gene-1.8, g19878, g62787, g62219,
augustus_masked-scaffold08626-abinit-gene-0.2, g58348, g75116, g36918, g57649, maker-scaffold04676-snap-gene-0.15, g15202, g67771, augustus_masked-scaffold00065-abinit-gene-1.2, g39599, g73090, augustus_masked-scaffold00580-abinit-gene-1.0, g61052, augustus_masked-scaffold11630-abinit-gene-0.5, g65312, maker-scaffold08289-snap-gene-0.12, augustus_masked-scaffold03761-abinit-gene-0.6, maker-scaffold02081-augustus-gene-0.35, g71587, maker-scaffold03443-augustus-gene-0.19, g42011, augustus_masked-scaffold00759-abinit-gene-0.14, g60970, maker-scaffold04478-snap-gene-0.18, g45492,
g33441, maker-scaffold00937-snap-gene-0.36, g6913, g48813, g13197, g367, maker-scaffold04133-snap-gene-0.18, maker-scaffold12219-augustus-gene-0.9, maker-scaffold27831-snap-gene-0.4, g14142, snap_masked-scaffold07390-abinit-gene-0.3, maker-scaffold17991-snap-gene-0.5, g28183, augustus_masked-scaffold00557-abinit-gene-0.1, g5345, g65171, g26363, g46014, g73229, g24297, g69657, g16112, g22553, g40565, g79628,
g6074, maker-scaffold11142-augustus-gene-0.12, g41173, g12734, g67000, snap_masked-scaffold08668-abinit-gene-0.6, g75253, snap_masked-scaffold09409-abinit-gene-0.3, g1546, maker-scaffold09508-snap-gene-0.11, maker-scaffold02108-snap-gene-0.19, g68297, g49966, g65217, g56766, g72578, g75406, g30586, g12347, g56918, maker-scaffold07062-snap-gene-0.18, g65750, g33232, maker-scaffold03280-augustus-gene-0.37, g64103,
g49397, g9170, g66398, snap_masked-scaffold01723-abinit-gene-0.19, g47889, g67863, g8888, g73727, g13645, snap_masked-scaffold09800-abinit-gene-0.8, g43161, g74944, g65914, g73257, maker-scaffold05414-snap-gene-0.10, g78722, g1384, g63072, g23175, g55803, g47894, g42440, g29312, g76287, maker-scaffold21542-snap-gene-0.3,
g65313, g3167, g45560, augustus_masked-scaffold20308-abinit-gene-0.0, g17204, g3798, g61362, g10402, g33709, g3680, maker-scaffold02141-augustus-gene-0.25, g27344, g75015, g2, g31059, g59483, maker-scaffold04753-snap-gene-0.29, snap_masked-scaffold08891-abinit-gene-0.10, maker-scaffold04647-augustus-gene-0.9, g63656, g22941, maker-scaffold05820-snap-gene-0.17, g55721, augustus_masked-scaffold10912-abinit-gene-0.0, g16009,
augustus_masked-scaffold03529-abinit-gene-0.1, g49694, augustus_masked-scaffold02705-abinit-gene-0.1, maker-scaffold00760-snap-gene-0.46, g72244, g44618, g39842, g44455, augustus_masked-scaffold15321-abinit-gene-0.0, g78079, maker-scaffold06658-augustus-gene-0.20, snap_masked-scaffold21572-abinit-gene-0.2, g24780, augustus_masked-scaffold09174-abinit-gene-0.0, g46813, g2161, g24450, g56497, augustus_masked-scaffold11439-abinit-gene-0.2, g3251, g56124, g29677, g9983, g54680, augustus_masked-scaffold08312-abinit-gene-0.1,
maker-scaffold21424-augustus-gene-0.3, g52906, g1007, g80206, augustus_masked-scaffold00209-abinit-gene-0.2, g9837, augustus_masked-scaffold05845-abinit-gene-0.3, g42373, augustus_masked-scaffold02186-abinit-gene-0.2, g49617, g41279, g74221, maker-scaffold06573-snap-gene-0.13, g56695, g27552, g66136, maker-scaffold09865-augustus-gene-0.11, g3913, g9198, g40433, g4746, maker-scaffold03293-augustus-gene-0.19, g15388, g51974, g18366,
g35376, g52689, g71761, g65624, g39468, g42240, maker-scaffold00394-augustus-gene-0.32, g63279, augustus_masked-scaffold05679-abinit-gene-0.2, g64571, augustus_masked-scaffold09697-abinit-gene-0.4, g67243, g45239, g57561, g28092, g16183, snap_masked-scaffold02619-abinit-gene-0.14, maker-scaffold02213-snap-gene-0.37, g20909, g37238, maker-scaffold13334-snap-gene-0.6, augustus_masked-scaffold16070-abinit-gene-0.0, g37743, g72052, g73667,
g72431, g15555, g31027, g19351, g62140, g4495, g54171, g56970, g62707, augustus_masked-scaffold06094-abinit-gene-0.0, maker-scaffold19661-augustus-gene-0.5, g21164, maker-scaffold13539-snap-gene-0.5, g49337, g27683, g70476, g13274, g45222, g58821, maker-scaffold01221-augustus-gene-0.22, g37896, maker-scaffold08976-snap-gene-0.11, maker-scaffold09836-snap-gene-0.13, g72245, g22503,
g39033, g45187, g26613, g77938, g62399, g56365, snap_masked-scaffold13516-abinit-gene-0.6, g1349, augustus_masked-scaffold17407-abinit-gene-0.0, g4528, maker-scaffold12263-snap-gene-0.18, g25069, g20315, g65397, g20223, g314, maker-scaffold12153-augustus-gene-0.6, g45767, g51137, g55360, g46835, g5768, g25146, g50613, augustus_masked-scaffold05329-abinit-gene-0.2,
g30753, g80243, g49213, g69653, g72334, g59088, augustus_masked-scaffold05080-abinit-gene-0.0, g68866, g60914, g69597, g65832, g26199, maker-scaffold02757-augustus-gene-0.15, maker-scaffold06597-augustus-gene-0.14, g12277, g50674, g651, g73022, g46268, g16484, maker-scaffold18963-snap-gene-0.5, g45289, augustus_masked-scaffold00013-abinit-gene-0.2, g72798, maker-scaffold04191-augustus-gene-0.19,
g77396, g68384, augustus_masked-scaffold07336-abinit-gene-0.1, maker-scaffold01455-augustus-gene-0.34, g16735, g17199, maker-scaffold00032-augustus-gene-1.45, g53131, g17834, g73832, g37936, g14518, g40360, g56594, g44048, g18793, g55044, snap_masked-scaffold12392-abinit-gene-0.4, g56568, g42426, g72382, g54396, augustus_masked-scaffold01904-abinit-gene-0.6, g52087, g66695,
maker-scaffold06061-snap-gene-0.22, g56523, maker-scaffold35176-snap-gene-0.6, g25692, augustus_masked-scaffold00661-abinit-gene-0.9, g72342, g20762, g69474, maker-scaffold02934-augustus-gene-0.38, g27469, g26747, g23010, augustus_masked-scaffold06562-abinit-gene-0.6, g76973, g21483, g15331, g68561, g34974, maker-scaffold01085-augustus-gene-0.46, maker-scaffold29877-augustus-gene-0.5, g72733, maker-scaffold07339-augustus-gene-0.7, g16093, g22616, g12346,
g31504, snap_masked-scaffold00637-abinit-gene-0.21, g48403, g47062, g7005, g51813, g37413, g42681, maker-scaffold03941-augustus-gene-0.26, g32033, g68192, g50374, maker-scaffold14476-snap-gene-0.7, g18147, maker-scaffold10552-augustus-gene-0.3, g68383, g74170, maker-scaffold00119-snap-gene-1.35, g13399, g36417, g39590, maker-scaffold04329-augustus-gene-0.16, g66143, maker-scaffold01766-snap-gene-0.19, maker-scaffold04915-augustus-gene-0.7,
g9001, g39360, g49799, g72720, g52530, g16317, g21437, g55135, maker-scaffold03008-augustus-gene-0.22, maker-scaffold04410-snap-gene-0.23, g60011, g72258, maker-scaffold34427-snap-gene-0.6, maker-scaffold04312-snap-gene-0.20, g71651, g29556, g40012, g7501, g45136, g45282, g44317, g31470, g31003, g29473, g49958,
g1406, g57261, g79077, maker-scaffold01179-augustus-gene-0.43, g76422, g46991, g4523, g9754, g26960, g61570, g25480, augustus_masked-scaffold25924-abinit-gene-0.0, g25911, g15940, g77337, g74898, g50492, augustus_masked-scaffold00445-abinit-gene-0.15, augustus_masked-scaffold00901-abinit-gene-0.1, g3162, g2609, g7555, g31755, maker-scaffold02137-augustus-gene-0.19, g70660,
g63328, g1916, g79649, g64799, g58101, g32731, augustus_masked-scaffold00917-abinit-gene-0.6, g47818, maker-scaffold00352-snap-gene-0.38, augustus_masked-scaffold06642-abinit-gene-0.3, g21870, augustus_masked-scaffold06237-abinit-gene-0.1, augustus_masked-scaffold00346-abinit-gene-0.7, augustus_masked-scaffold05432-abinit-gene-0.3, augustus_masked-scaffold01905-abinit-gene-0.2, g40588, augustus_masked-scaffold05413-abinit-gene-0.3, maker-scaffold09519-snap-gene-0.13, g6279, g72610, g4464, snap_masked-scaffold28837-abinit-gene-0.2, g59923, g69174, g21416,
g46598, g28785, augustus_masked-scaffold07645-abinit-gene-0.4, maker-scaffold00682-augustus-gene-0.36, g70279, g55395, g44398, g58644, g43836, maker-scaffold00752-augustus-gene-0.33, g48274, maker-scaffold01532-augustus-gene-0.20, g48880, g34202, g73368, g74483, g71849, g73943, g65847, g17080, g40619, g23440, augustus_masked-scaffold08090-abinit-gene-0.3, g10935, maker-scaffold02132-augustus-gene-0.26,
g43737, augustus_masked-scaffold01895-abinit-gene-0.1, maker-scaffold04241-augustus-gene-0.18, g76150, g7859, augustus_masked-scaffold00283-abinit-gene-0.7, maker-scaffold02400-snap-gene-0.12, augustus_masked-scaffold22869-abinit-gene-0.0, g8760, g70811, g19635, g75231, g66806, g52853, g19527, g68654, maker-scaffold05592-snap-gene-0.17, g79818, g13912, maker-scaffold04702-snap-gene-0.13, g57971, g74820, maker-scaffold07982-augustus-gene-0.11, g50438, g50794,
g9578, g28359, g65952, maker-scaffold14481-augustus-gene-0.5, augustus_masked-scaffold06670-abinit-gene-0.3, g22707, maker-scaffold12763-augustus-gene-0.5, g47262, g77589, augustus_masked-scaffold08956-abinit-gene-0.1, maker-scaffold00043-augustus-gene-1.39, snap_masked-scaffold01316-abinit-gene-0.28, g44820, snap_masked-scaffold05541-abinit-gene-0.3, g24982, g3030, g71124, g39852, maker-scaffold06858-augustus-gene-0.6, maker-scaffold05497-augustus-gene-0.9, g68382, g62809, g4820, g77719, maker-scaffold00989-augustus-gene-0.24,
g64507, g33064, snap_masked-scaffold05328-abinit-gene-0.8, g67502, maker-scaffold00983-augustus-gene-0.39, g11429, augustus_masked-scaffold01169-abinit-gene-0.11, maker-scaffold05524-snap-gene-0.26, g28003, g9082, g49424, g75490, g38384, g52629, g14002, g6518, augustus_masked-scaffold06018-abinit-gene-0.1, g35701, g72844, g62019, g39578, g11631, g70590, g10538, g17062,
g8924, g44551, g19454, g42355, augustus_masked-scaffold00296-abinit-gene-0.2, g70487, g24589, g60282, g15976, g67155, g1145, g73096, g64699, g41116, g64367, g49072, maker-scaffold18410-augustus-gene-0.6, g54577, g37008, g8191, g7120, maker-scaffold02802-augustus-gene-0.18, g40540, maker-scaffold02947-augustus-gene-0.21, g55275,
g422, g51685, augustus_masked-scaffold01783-abinit-gene-0.6, g58010, g69373, g49290, g56923, g4148, g25593, g27783, g46717, maker-scaffold19945-augustus-gene-0.3, g45491, g27016, g45626, g1161, g9955, g25986, g54456, augustus_masked-scaffold20658-abinit-gene-0.0, g48256, augustus_masked-scaffold00729-abinit-gene-0.0, snap_masked-scaffold10462-abinit-gene-0.2, g78536, g1780,
g50971, g52611, maker-scaffold10726-snap-gene-0.12, g1353, g56703, g53252, g18322, g65663, g5017, g41183, g9009, g29693, g49236, g10724, maker-scaffold08184-augustus-gene-0.12, g73421, g35119, g55511, maker-scaffold02926-snap-gene-0.26, maker-scaffold03014-snap-gene-0.25, g53187, g8931, g27222, g60370, g61851,
g11684, g7926, g25669, maker-scaffold15233-snap-gene-0.9, augustus_masked-scaffold03011-abinit-gene-0.8, g29897, augustus_masked-scaffold05476-abinit-gene-0.4, g13362, maker-scaffold23046-augustus-gene-0.1, g45563, g28638, g22151, g63813, maker-scaffold00009-augustus-gene-0.37, g32889, g4675, maker-scaffold20063-augustus-gene-0.3, augustus_masked-scaffold34227-abinit-gene-0.0, g42719, g28994, g22065, g50302, g21128, g16975, g50389,
maker-scaffold00085-snap-gene-0.43, g46561, g53331, g41522, g24815, g62955, maker-scaffold04550-snap-gene-0.21, g31348, maker-scaffold06143-snap-gene-0.18, maker-scaffold01330-snap-gene-0.39, g75642, g30843, g19945, g44049, g46081, g40924, g70890, g18486, maker-scaffold11670-snap-gene-0.5, g66790, g1054, g75595, maker-scaffold00798-snap-gene-0.51, g31818, g46341,
maker-scaffold00284-augustus-gene-1.10, g35497, snap_masked-scaffold03995-abinit-gene-0.7, g65325, snap_masked-scaffold05808-abinit-gene-0.14, maker-scaffold00825-augustus-gene-0.43, augustus_masked-scaffold10195-abinit-gene-0.3, g55431, g70531, maker-scaffold18561-snap-gene-0.8, g3652, g60890, g63011, g20853, g71785, g43960, g67366, g38162, maker-scaffold00782-augustus-gene-0.41, g57932, maker-scaffold03272-snap-gene-0.23, augustus_masked-scaffold03654-abinit-gene-0.0, g48263, g34682, g5090,
maker-scaffold10413-snap-gene-0.6, g37574, g10313, g5536, maker-scaffold00095-augustus-gene-0.39, g45725, g23064, maker-scaffold00522-augustus-gene-0.31, g73575, g5891, g65565, maker-scaffold00497-snap-gene-1.11, g13624, g13395, g65983, maker-scaffold03425-snap-gene-0.21, g32112, g12004, g79057, maker-scaffold03118-snap-gene-0.14, g23569, g65077, g17652, g62855, g79058,
g46595, g11124, g73643, g52142, g71951, maker-scaffold12905-snap-gene-0.10, g17743, augustus_masked-scaffold06054-abinit-gene-0.0, g4541, maker-scaffold02564-augustus-gene-0.13, g75807, augustus_masked-scaffold01198-abinit-gene-0.6, g34178, g54249, snap_masked-scaffold09031-abinit-gene-0.5, g43174, g72474, g49047, g6364, g54687, g14012, g53693, g50866, g59236, augustus_masked-scaffold01303-abinit-gene-0.2,
augustus_masked-scaffold04289-abinit-gene-0.10, augustus_masked-scaffold18534-abinit-gene-0.0, maker-scaffold14549-snap-gene-0.7, g39150, g33088, augustus_masked-scaffold09836-abinit-gene-0.0, snap_masked-scaffold12347-abinit-gene-0.8, g34174, g74107, g76477, g52934, g2222, g46704, g65813, augustus_masked-scaffold11764-abinit-gene-0.0, maker-scaffold07198-snap-gene-0.14, g43199, g72568, maker-scaffold05509-snap-gene-0.14, g26081, g80034, g75544, snap_masked-scaffold04399-abinit-gene-0.8, g1029, g70235,
maker-scaffold02161-snap-gene-0.24, g43168, g73365, g74674, g55879, g12660, g42059, g12778, g34583, g9843, g30119, g47533, maker-scaffold22322-augustus-gene-0.3, g62629, g4317, maker-scaffold09856-augustus-gene-0.7, maker-scaffold01070-snap-gene-0.54, g21117, g19148, g63141, g22252, g76487, g69816, g68292, maker-scaffold01004-snap-gene-0.41,
g24970, g43610, g70461, g11953, maker-scaffold05168-augustus-gene-0.18, g57628, g44830, g55037, maker-scaffold11049-snap-gene-0.7, g78831, g13295, g72476, g45777, g52894, g9878, g24765, g71532, g58093, g24134, g28337, g47609, g62120, g58441, g41193, g76097,
augustus_masked-scaffold05841-abinit-gene-0.3, g71911, g28540, snap_masked-scaffold12347-abinit-gene-0.6, g68784, g20062, g32706, g12092, maker-scaffold11740-augustus-gene-0.6, maker-scaffold14234-snap-gene-0.6, augustus_masked-scaffold00457-abinit-gene-0.0, g77358, g60390, g74876, g16284, augustus_masked-scaffold01231-abinit-gene-0.10, snap_masked-scaffold00478-abinit-gene-1.11, g39517, augustus_masked-scaffold12388-abinit-gene-0.1, g74469, g77029, augustus_masked-scaffold00069-abinit-gene-1.11, maker-scaffold15989-augustus-gene-0.9, maker-scaffold00047-snap-gene-1.38, g54958,
g52949, maker-scaffold00182-snap-gene-0.32, g5898, snap_masked-scaffold07962-abinit-gene-0.6, g8041, g54599, g76758, g39685, g46870, g54083, augustus_masked-scaffold01694-abinit-gene-0.11, g67859, maker-scaffold00671-snap-gene-0.41, g68506, g42733, g70587, g13386, g42067, g35216, g79146, g70092, g58328, g17318, maker-scaffold03093-snap-gene-0.16, g356,
g394, g59480, g62966, g3649, g53943, g49364, g44918, g65971, g30347, g71976, g10131, g49453, g29227, g31049, g20044, augustus_masked-scaffold14549-abinit-gene-0.2, g45682, augustus_masked-scaffold02194-abinit-gene-0.1, g67901, augustus_masked-scaffold00573-abinit-gene-1.0, maker-scaffold02866-augustus-gene-0.12, maker-scaffold01499-augustus-gene-0.38, snap_masked-scaffold09971-abinit-gene-0.9, maker-scaffold23336-snap-gene-0.3, g32039,
g69408, snap_masked-scaffold01575-abinit-gene-0.14, g11253, maker-scaffold11380-snap-gene-0.9, g43002, g46181, g70529, g34571, g31298, g53785, g63268, g36094, g5434, g22387, g2351, maker-scaffold21262-snap-gene-0.4, g54442, augustus_masked-scaffold04227-abinit-gene-0.1, g16285, g75290, g74078, g50163, g45485, maker-scaffold07443-snap-gene-0.9, maker-scaffold00128-snap-gene-0.43,
g75574, maker-scaffold03051-snap-gene-0.19, g69926, snap_masked-scaffold12852-abinit-gene-0.10, g77549, g17388, g14557, g19328, g70887, g69992, g52571, augustus_masked-scaffold03827-abinit-gene-0.0, g27388, g67339, g68470, maker-scaffold01037-augustus-gene-0.40, maker-scaffold14353-augustus-gene-0.7, maker-scaffold14663-augustus-gene-0.6, g31492, g63533, augustus_masked-scaffold08265-abinit-gene-0.0, maker-scaffold03498-augustus-gene-0.29, g2679, g54530, g5219,
g31721, g25886, g75270, maker-scaffold00310-augustus-gene-1.29, g47555, g34963, snap_masked-scaffold06891-abinit-gene-0.8, g37800, g12120, augustus_masked-scaffold05617-abinit-gene-0.1, g60611, g54960, g33509, g54826, g71061, maker-scaffold10054-snap-gene-0.9, g31046, g24873, g8263, maker-scaffold06739-augustus-gene-0.10, g48284, g73295, g17762, g73123, g69927,
g20140, g25788, g41508, g17391, maker-scaffold00045-snap-gene-1.68, g25031, g32522, g37376, g11512, augustus_masked-scaffold02834-abinit-gene-0.5, g53313, maker-scaffold05277-augustus-gene-0.8, g31135, g64225, g37628, g5159, maker-scaffold21724-snap-gene-0.5, augustus_masked-scaffold00292-abinit-gene-0.1, g77354, g47417, g52967, augustus_masked-scaffold01208-abinit-gene-0.14, g44397, g35311, maker-scaffold39491-snap-gene-0.3,
g40568, g73451, g1970, g75652, g42285, maker-scaffold02907-augustus-gene-0.28, g9000, g16124, maker-scaffold07633-augustus-gene-0.15, augustus_masked-scaffold09669-abinit-gene-0.0, g43772, g77861, augustus_masked-scaffold12527-abinit-gene-0.5, g18550, g1017, maker-scaffold12597-snap-gene-0.8, g30562, g44583, g70774, maker-scaffold03609-snap-gene-0.18, g35726, g18404, maker-scaffold07263-augustus-gene-0.16, g17450, g37645,
g40240, g43990, g44094, g71184, maker-scaffold26999-snap-gene-0.3, g46959, g58909, maker-scaffold05911-augustus-gene-0.14, g67847, maker-scaffold02346-augustus-gene-0.20, maker-scaffold05268-snap-gene-0.8, g43908, g17864, g326, g46036, maker-scaffold03703-augustus-gene-0.17, g59509, snap_masked-scaffold33438-abinit-gene-0.2, augustus_masked-scaffold07058-abinit-gene-0.0, g57782, g34627, g62552, g33703, g40405, g20516,
g58024, g56258, maker-scaffold02780-snap-gene-0.26, g35160, g9315, g79967, g31232, g76641, g39790, maker-scaffold00458-snap-gene-1.12, g54527, g75747, snap_masked-scaffold02319-abinit-gene-0.27, g51762, snap_masked-scaffold16099-abinit-gene-0.4, g65355, g52539, maker-scaffold08756-augustus-gene-0.10, snap_masked-scaffold09318-abinit-gene-0.17, maker-scaffold02598-snap-gene-0.20, g49344, g10421, maker-scaffold00024-augustus-gene-0.36, g35455, maker-scaffold09478-augustus-gene-0.10,
g35434, g33641, g65579, maker-scaffold10045-snap-gene-0.12, maker-scaffold01088-snap-gene-0.34, g66309, g17081, g25804, maker-scaffold25240-snap-gene-0.3, g69403, g53896, maker-scaffold00159-snap-gene-1.23, g8349, g17327, g53671, augustus_masked-scaffold03544-abinit-gene-0.3, g54281, maker-scaffold00557-augustus-gene-0.20, g23092, augustus_masked-scaffold03941-abinit-gene-0.8, augustus_masked-scaffold01364-abinit-gene-0.1, augustus_masked-scaffold03704-abinit-gene-0.6, maker-scaffold00530-snap-gene-1.13, g37700, g19344,
g48682, g25566, g70996, g29093, g14384, maker-scaffold00728-snap-gene-0.41, g9260, g77508, g15534, g60012, g63256, g71354, augustus_masked-scaffold30805-abinit-gene-0.0, g34833, g8197, g24695, g53346, maker-scaffold01812-snap-gene-0.39, g20777, augustus_masked-scaffold04591-abinit-gene-0.4, g23701, g41864, g56111, g24627, snap_masked-scaffold05999-abinit-gene-0.8,
g33924, g39017, g65612, g69901, g75731, g24951, maker-scaffold13807-snap-gene-0.7, g50226, g1576, g76885, g35835, augustus_masked-scaffold38269-abinit-gene-0.2, g9550, augustus_masked-scaffold32286-abinit-gene-0.0, g5253, snap_masked-scaffold05658-abinit-gene-0.4, g9301, g8431, g53060, g9189, g60614, snap_masked-scaffold01285-abinit-gene-0.34, augustus_masked-scaffold02044-abinit-gene-0.4, snap_masked-scaffold02361-abinit-gene-0.7, g62717,
maker-scaffold00013-snap-gene-2.32, g8625, g22887, g48390, g78565, g37239, g46236, maker-scaffold30809-snap-gene-0.6, maker-scaffold26970-snap-gene-0.4, g55648, augustus_masked-scaffold06954-abinit-gene-0.0, g28323, g54789, augustus_masked-scaffold05095-abinit-gene-0.4, g24507, maker-scaffold07288-snap-gene-0.12, maker-scaffold08624-snap-gene-0.14, g29586, g1238, g51392, maker-scaffold01955-snap-gene-0.29, snap_masked-scaffold03957-abinit-gene-0.22, augustus_masked-scaffold05393-abinit-gene-0.0, g58541, augustus_masked-scaffold03644-abinit-gene-0.3,
g27505, maker-scaffold06448-snap-gene-0.16, g11528, g58075, g18659
